Glutathione metabolism in Streptomyces olivoverticillatus

Class: Sulfur metabolism. Proteins placed by automatic annotation (unreviewed entries).

Member: gamma-glutamyltransferase (EC 2.3.2.2); glutathione gamma-glutamate hydrolase (EC 3.4.19.13). Genes: FHS39_004500 (A0A7W7LSA7)
  an N-terminal (5-L-glutamyl)-[peptide] + an alpha-amino acid = 5-L-glutamyl amino acid + an N-terminal L-alpha-aminoacyl-[peptide] [RHEA:23904]
  an S-substituted glutathione + H2O = an S-substituted L-cysteinylglycine + L-glutamate [RHEA:59468]
  glutathione + H2O = L-cysteinylglycine + L-glutamate [RHEA:28807]
